One subsystem of AGORA2 Bacteroides stercoris ERR2230062, a genome-scale metabolic model of Bacteroides stercoris ERR2230062, version 2.01: 15 reactions and 21 genes.

reaction | equation | compartment | EC | gene rule | PMID
N-Acetylglucosamine-6-Phosphate Deacetylase | N-acetyl-D-glucosamine 6-phosphate(2-) + Water => Acetate + D-Glucosamine 6-phosphate | cytosol | 3.5.1.25 | ERR2230062.contigs.RAST.CDS.25 or ERR2230062.contigs.RAST.CDS.1715 | -
Glucosamine-6-Phosphate Deaminase | D-Glucosamine 6-phosphate + Water => D-Fructose 6-phosphate + Ammonium | cytosol | 3.5.99.6 | ERR2230062.contigs.RAST.CDS.1716 or ERR2230062.contigs.RAST.CDS.2273 | -
Glutamine-Fructose-6-Phosphate Transaminase | D-Fructose 6-phosphate + L-glutamine => D-Glucosamine 6-phosphate + L-glutamate | cytosol | 2.6.1.16 | - | -
Hexosaminidase | N,N-diacetylchitobiose + Water <=> 2 N-acetyl-D-glucosamine | cytosol | 3.2.1.52 | ERR2230062.contigs.RAST.CDS.3081 or ERR2230062.contigs.RAST.CDS.309 or ERR2230062.contigs.RAST.CDS.120 or ERR2230062.contigs.RAST.CDS.310 or ERR2230062.contigs.RAST.CDS.2614 or ERR2230062.contigs.RAST.CDS.2008 or ERR2230062.contigs.RAST.CDS.1086 or ERR2230062.contigs.RAST.CDS.1827 | -
N-Acetylglucosamine 2-Epimerase | N-acetyl-D-glucosamine <=> N-acetyl-D-mannosamine | cytosol | 5.1.3.8 | ERR2230062.contigs.RAST.CDS.308 | -
N-acetylneuraminate synthase | N-acetyl-D-mannosamine + Water + Phosphoenolpyruvate => N-acetylneuraminate + hydrogenphosphate | cytosol | 2.5.1.56, 4.1.3.19 | ERR2230062.contigs.RAST.CDS.524 | -
UDP-N-acetyl-D-glucosamine 2-epimerase (Hydrolysis) | Water + UDP-N-acetyl-alpha-D-glucosamine(2-) <=> N-acetyl-D-mannosamine + proton + UDP | cytosol | 3.2.1.183, 5.1.3.14, 5.1.3.7 | ERR2230062.contigs.RAST.CDS.1615 | -
Hexokinase (D-Glucosamine:ATP) | ATP + D-Glucosamine => ADP + D-Glucosamine 6-phosphate + proton | cytosol | 2.7.1.1, 2.7.1.8 | - | -
UDP-N-Acetylglucosamine Diphosphorylase | N-Acetyl-D-glucosamine 1-phosphate + proton + UTP => Diphosphate + UDP-N-acetyl-alpha-D-glucosamine(2-) | cytosol | 2.7.7.23 | - | -
UDP-N-acetylglucosamine 2-epimerase | UDP-N-acetyl-alpha-D-glucosamine(2-) <=> UDP-N-acetyl-D-mannosamine | cytosol | 5.1.3.14 | ERR2230062.contigs.RAST.CDS.1615 | -
beta-1,4-N-acetylmannosaminyltransferase | UDP-N-acetyl-D-mannosamine + Undecaprenyl diphospho N-acetyl-glucosamine <=> N-Acetyl-beta-D-mannosaminyl-1,4-N-acetyl-D- glucosaminyldiphosphoundecaprenol + proton + UDP | cytosol | 2.4.1.187 | ERR2230062.contigs.RAST.CDS.333 | -
UDP-N-Acetylglucosamine 4-Epimerase | UDP-N-acetyl-alpha-D-glucosamine(2-) <=> UDP-N-acetyl-D-galactosamine(2-) | cytosol | 5.1.3.7 | ERR2230062.contigs.RAST.CDS.835 | -
UDP-N-acetylglucosamine acyltransferase | (R)-3-Hydroxytetradecanoyl-[acyl-carrier protein] + UDP-N-acetyl-alpha-D-glucosamine(2-) <=> acyl carrier protein + UDP-3-O-(3-hydroxytetradecanoyl)-N-acetylglucosamine | cytosol | 2.3.1.129 | ERR2230062.contigs.RAST.CDS.1862 or ERR2230062.contigs.RAST.CDS.2517 | -
UDP-N-acetylglucosamine 1-carboxyvinyltransferase (EC 2.5.1.7) | Phosphoenolpyruvate + UDP-N-acetyl-alpha-D-glucosamine(2-) <=> hydrogenphosphate + UDP-N-acetyl-3-O-(1-carboxyvinyl)-D-glucosamine | cytosol | 2.5.1.7 | ERR2230062.contigs.RAST.CDS.1072 | -
UDPgalactopyranose mutase | UDP-D-galactose(2-) => UDP-D-galacto-1,4-furanose | cytosol | 5.4.99.9 | ERR2230062.contigs.RAST.CDS.2546 | -

Genes: ERR2230062.contigs.RAST.CDS.308, ERR2230062.contigs.RAST.CDS.524, ERR2230062.contigs.RAST.CDS.25, ERR2230062.contigs.RAST.CDS.1715, ERR2230062.contigs.RAST.CDS.3081, ERR2230062.contigs.RAST.CDS.309, ERR2230062.contigs.RAST.CDS.120, ERR2230062.contigs.RAST.CDS.310, ERR2230062.contigs.RAST.CDS.2614, ERR2230062.contigs.RAST.CDS.2008, ERR2230062.contigs.RAST.CDS.1086, ERR2230062.contigs.RAST.CDS.1827, ERR2230062.contigs.RAST.CDS.1716, ERR2230062.contigs.RAST.CDS.2273, ERR2230062.contigs.RAST.CDS.333, ERR2230062.contigs.RAST.CDS.1615, ERR2230062.contigs.RAST.CDS.835, ERR2230062.contigs.RAST.CDS.1862, ERR2230062.contigs.RAST.CDS.2517, ERR2230062.contigs.RAST.CDS.1072, ERR2230062.contigs.RAST.CDS.2546

Subsystem: Aminosugar metabolism